Regulon: LOC104812022 targets
Species: Tarenaya hassleriana
Database: PlantRegMap
Product: squamosa promoter-binding-like protein 14
Method: promoter motif matches that lie in conserved elements or pass the FunTFBS conservation filter

Targets with a functional binding site (FunTFBS) (32):
LOC104798483 LOC104798974 LOC104800585 LOC104801032 LOC104803243 LOC104803847 LOC104804395 LOC104804570 LOC104804599 LOC104805981 LOC104806201 LOC104806254 LOC104806538 LOC104806980 LOC104808397 LOC104808672 LOC104809788 LOC104809911 LOC104810743 LOC104812567 LOC104813611 LOC104813721 LOC104813759 LOC104814081 LOC104814383
LOC104814790 LOC104816474 LOC104817432 LOC104823882 LOC104824638 LOC104825685 LOC104826858

Targets with a motif in a conserved element (111):
LOC104826321, TRNAW-CCA, LOC104804459, LOC104820015, LOC104813995, LOC104802548, LOC104825420, LOC104827115, LOC104814491, LOC104801623, LOC104815949, LOC104824709, LOC104814231, LOC104800434, LOC104809356, LOC104804756, TRNAA-AGC, LOC104803085, LOC104818192, LOC104827682, LOC104811518, LOC104819628, LOC104810998, LOC104801716, LOC104810158,
LOC104816487, LOC104824732, LOC104805368, LOC104803238, LOC104816300, LOC104808887, LOC104824840, LOC104811020, LOC104817444, LOC104814408, LOC104808430, LOC104816064, LOC104799515, LOC104811035, LOC104825556, LOC104816973, LOC104800665, LOC104803746, LOC104810344, LOC104820867, LOC104812402, TRNAA-UGC, LOC104803240, LOC104816348, LOC104809510,
LOC104819011, LOC104818224, LOC104825188, LOC104816581, LOC104807069, TRNAL-CAA, LOC104815468, LOC104810346, LOC104806435, LOC104827053, LOC104803670, LOC104800176, LOC104809530, LOC104808781, LOC104813650, LOC104817780, LOC104822651, LOC104824876, LOC104823469, LOC104815435, LOC104805673, LOC104812403, LOC104800624, LOC104806740, LOC104814877,
LOC104811010, LOC104801715, LOC104815837, LOC104812863, LOC104811244, LOC104804950, LOC104824189, LOC104823932, LOC104823901, LOC104804307, LOC104827100, LOC104807405, LOC104819781, LOC104810535, LOC104813345, LOC104824707, LOC104809535, LOC104805490, LOC104802201, LOC104818173, LOC104816508, LOC104826241, LOC104806715, LOC104821995, LOC104811127,
LOC104805320, LOC104807349, LOC104800939, LOC104802313, LOC104808074, LOC104816699, LOC104820724, LOC104817188, LOC104803093, LOC104816298, LOC104802348
